# Phenylalanine metabolism - Tunicatimonas pelagia
KEGG pathway tpel00360
Organism: Tunicatimonas pelagia (Prokaryotes > Bacteria > Bacteroidota > Tunicatimonas)
The steps and any description are KEGG's general ones. This genome's genes are matched to them by orthology.
Class: Metabolism > Amino acid metabolism

## Reactions
  Phenylacetyl-CoA => 2-(1,2-Epoxy-1,2-dihydrophenyl)acetyl-CoA. Phenylacetyl-CoA + Oxygen + NADPH + H+ <=> 2-(1,2-Epoxy-1,2-dihydrophenyl)acetyl-CoA + H2O + NADP+ (R09838, EC 1.14.13.149). Catalysed by ring-1,2-phenylacetyl-CoA epoxidase subunit PaaE: P0M28_11010.
  2-(1,2-Epoxy-1,2-dihydrophenyl)acetyl-CoA <=> 2-Oxepin-2(3H)-ylideneacetyl-CoA (R09837, EC 5.3.3.18). Catalysed by 2-(1,2-epoxy-1,2-dihydrophenyl)acetyl-CoA isomerase: P0M28_26100.
  3-Oxo-5,6-dehydrosuberyl-CoA => 5-Carboxy-2-pentenoyl-CoA. 3-Oxo-5,6-dehydrosuberyl-CoA + CoA <=> 5-Carboxy-2-pentenoyl-CoA + Acetyl-CoA (R09839, EC 2.3.1.223). Catalysed by 2-(1,2-epoxy-1,2-dihydrophenyl)acetyl-CoA isomerase: P0M28_26100.
  (3S)-3-Hydroxyadipyl-CoA => 3-Oxoadipyl-CoA. (3S)-3-Hydroxyadipyl-CoA + NAD+ <=> 3-Oxoadipyl-CoA + NADH + H+ (R06941, EC 1.1.1.157). Catalysed by 3-hydroxybutyryl-CoA dehydrogenase: P0M28_29095.
  Phenylpyruvate <=> L-Phenylalanine. L-Phenylalanine + 2-Oxoglutarate <=> Phenylpyruvate + L-Glutamate (R00694, EC 2.6.1.1, 2.6.1.9). Catalysed by aspartate aminotransferase: P0M28_09980; histidinol-phosphate aminotransferase: P0M28_15515, P0M28_28080, hisC (P0M28_29285).
  Phenylpyruvate => 2-Hydroxyphenylacetate. Phenylpyruvate + Oxygen <=> 2-Hydroxyphenylacetate + CO2 (R01372, EC 1.13.11.27). Catalysed by 4-hydroxyphenylpyruvate dioxygenase: hppD (P0M28_15780).
  2-Phenylacetamide => Phenylacetic acid. 2-Phenylacetamide + H2O <=> Phenylacetic acid + Ammonia (R02540, EC 3.5.1.4). Catalysed by amidase: P0M28_20120, P0M28_21975.
  L-Phenylalanine => 2-Phenylacetamide. L-Phenylalanine + Oxygen <=> 2-Phenylacetamide + CO2 (R00698, EC 1.11.1.21). Catalysed by catalase-peroxidase: katG (P0M28_16720).
  L-Phenylalanine => L-Tyrosine. Tetrahydrobiopterin + L-Phenylalanine + Oxygen <=> Dihydrobiopterin + L-Tyrosine + H2O (R01795, EC 1.14.16.1). Catalysed by phenylalanine-4-hydroxylase: P0M28_15815.
